Pathway: Carbon fixation in photosynthetic organisms - Companilactobacillus pabuli
KEGG pathway cpab00710
Organism: Companilactobacillus pabuli (Prokaryotes > Bacteria > Bacilli > Companilactobacillus)
The steps and any description are KEGG's general ones. This genome's genes are matched to them by orthology.
Class: Metabolism > Energy metabolism

[Reductive pentose phosphate cycle (Calvin cycle) (module M00165, partly present)]
1. CO2 + D-Ribulose 1,5-bisphosphate => 3-Phospho-D-glycerate. Reaction R00024. No gene is listed for this step.
2. 3-Phospho-D-glycerate => 3-Phospho-D-glyceroyl phosphate. ATP + 3-Phospho-D-glycerate <=> ADP + 3-Phospho-D-glyceroyl phosphate (R01512, EC 2.7.2.3). Catalysed by phosphoglycerate kinase: G6534_02485.
3. 3-Phospho-D-glyceroyl phosphate => D-Glyceraldehyde 3-phosphate. D-Glyceraldehyde 3-phosphate + Orthophosphate + NAD+ <=> 3-Phospho-D-glyceroyl phosphate + NADH + H+ (R01061, EC 1.2.1.12). Catalysed by glyceraldehyde 3-phosphate dehydrogenase (phosphorylating): gap (G6534_02480).
4. D-Glyceraldehyde 3-phosphate <=> Glycerone phosphate (R01015, EC 5.3.1.1). Catalysed by triosephosphate isomerase (TIM): G6534_02490.
5. D-Glyceraldehyde 3-phosphate + Glycerone phosphate => D-Fructose 1,6-bisphosphate. D-Fructose 1,6-bisphosphate <=> Glycerone phosphate + D-Glyceraldehyde 3-phosphate (R01068, EC 4.1.2.13). Catalysed by fructose-bisphosphate aldolase, class II: fba (G6534_01645).
6. D-Fructose 1,6-bisphosphate => D-Fructose 6-phosphate. D-Fructose 1,6-bisphosphate + H2O <=> D-Fructose 6-phosphate + Orthophosphate (R00762, EC 3.1.3.11). Catalysed by fructose-1,6-bisphosphatase III: G6534_05835, G6534_09670.
7. D-Fructose 6-phosphate + D-Glyceraldehyde 3-phosphate => D-Erythrose 4-phosphate + D-Xylulose 5-phosphate. Reaction R01067. No gene is listed for this step.
8. D-Erythrose 4-phosphate + Glycerone phosphate => Sedoheptulose 1,7-bisphosphate. Sedoheptulose 1,7-bisphosphate <=> Glycerone phosphate + D-Erythrose 4-phosphate (R01829, EC 4.1.2.13). Catalysed by fructose-bisphosphate aldolase, class II: fba.
9. From the product of step 7: D-Erythrose 4-phosphate + D-Fructose 6-phosphate => Sedoheptulose 7-phosphate + D-Glyceraldehyde 3-phosphate. Reaction R08575. No gene is listed for this step.
10. From the product of step 8: Sedoheptulose 1,7-bisphosphate => Sedoheptulose 7-phosphate. Reaction R01845. No gene is listed for this step.
11. Sedoheptulose 7-phosphate + D-Glyceraldehyde 3-phosphate => D-Ribose 5-phosphate + D-Xylulose 5-phosphate. Reaction R01641. No gene is listed for this step.
12. D-Ribose 5-phosphate <=> D-Ribulose 5-phosphate (R01056, EC 5.3.1.6). Catalysed by ribose 5-phosphate isomerase A: rpiA (G6534_07940), rpiA (G6534_10925).
13. From the product of step 11: D-Xylulose 5-phosphate => D-Ribulose 5-phosphate. D-Ribulose 5-phosphate <=> D-Xylulose 5-phosphate (R01529, EC 5.1.3.1). Catalysed by ribulose-phosphate 3-epimerase: rpe (G6534_06675).
14. D-Ribulose 5-phosphate => D-Ribulose 1,5-bisphosphate. Reaction R01523. No gene is listed for this step.
